Gluconeogenesis in Micromonospora echinaurantiaca

Class: Carbohydrate biosynthesis. Proteins placed by automatic annotation (unreviewed entries).

Member: phosphoenolpyruvate carboxykinase (GTP) (EC 4.1.1.32). Genes: pckG (GA0070609_5041, A0A1C5JWJ0)
  oxaloacetate + GTP = phosphoenolpyruvate + GDP + CO2 [RHEA:10388]
Member: fructose-bisphosphatase (EC 3.1.3.11). Genes: GA0070609_5024 (A0A1C5JW67)
  beta-D-fructose 1,6-bisphosphate + H2O = beta-D-fructose 6-phosphate + phosphate [RHEA:11064]
Member: triose-phosphate isomerase (EC 5.3.1.1). Genes: tpiA (GA0070609_1233, A0A1C5H9Z9)
  D-glyceraldehyde 3-phosphate = dihydroxyacetone phosphate [RHEA:18585]
